Organism: Mucilaginibacter xinganensis. Proteins placed by automatic annotation (unreviewed entries).

Sub-pathway: L-histidine from 5-phospho-alpha-D-ribose 1-diphosphate
Step 1 of 9: ATP phosphoribosyltransferase (EC 2.4.2.17). Genes: hisG (MuYL_2661, A0A223NY70)
  1-(5-phospho-beta-D-ribosyl)-ATP + diphosphate = 5-phospho-alpha-D-ribose 1-diphosphate + ATP [RHEA:18473]
Step 3 of 9: phosphoribosyl-AMP cyclohydrolase (EC 3.5.4.19); phosphoribosyl-ATP diphosphatase (EC 3.6.1.31). Genes: hisI (MuYL_2654, A0A223NY92)
  1-(5-phospho-beta-D-ribosyl)-5'-AMP + H2O = 1-(5-phospho-beta-D-ribosyl)-5-[(5-phospho-beta-D-ribosylamino)methylideneamino]imidazole-4-carboxamide [RHEA:20049]
  1-(5-phospho-beta-D-ribosyl)-ATP + H2O = 1-(5-phospho-beta-D-ribosyl)-5'-AMP + diphosphate + H(+) [RHEA:22828]
Step 4 of 9: 1-(5-phosphoribosyl)-5-[(5-phosphoribosylamino)methylideneamino]imidazole-4-carboxamide isomerase (EC 5.3.1.16). Genes: hisA (MuYL_2656, A0A223NXE5)
  1-(5-phospho-beta-D-ribosyl)-5-[(5-phospho-beta-D-ribosylamino)methylideneamino]imidazole-4-carboxamide = 5-[(5-phospho-1-deoxy-D-ribulos-1-ylimino)methylamino]-1-(5-phospho-beta-D-ribosyl)imidazole-4-carboxamide [RHEA:15469]
Step 5 of 9: imidazole glycerol-phosphate synthase (EC 4.3.2.10). Genes: hisF (MuYL_2655, A0A223NXE9)
  5-[(5-phospho-1-deoxy-D-ribulos-1-ylimino)methylamino]-1-(5-phospho-beta-D-ribosyl)imidazole-4-carboxamide + L-glutamine = D-erythro-1-(imidazol-4-yl)glycerol 3-phosphate + 5-amino-1-(5-phospho-beta-D-ribosyl)imidazole-4-carboxamide + L-glutamate + H(+) [RHEA:24793]
Step 5 of 9: imidazole glycerol-phosphate synthase (EC 4.3.2.10); glutaminase (EC 3.5.1.2). Genes: hisH (MuYL_2657, A0A223NXW5)
  5-[(5-phospho-1-deoxy-D-ribulos-1-ylimino)methylamino]-1-(5-phospho-beta-D-ribosyl)imidazole-4-carboxamide + L-glutamine = D-erythro-1-(imidazol-4-yl)glycerol 3-phosphate + 5-amino-1-(5-phospho-beta-D-ribosyl)imidazole-4-carboxamide + L-glutamate + H(+) [RHEA:24793]
  L-glutamine + H2O = L-glutamate + NH4(+) [RHEA:15889]
Step 6 of 9: imidazoleglycerol-phosphate dehydratase (EC 4.2.1.19); histidinol-phosphatase (EC 3.1.3.15). Genes: hisB (MuYL_2658, A0A223NXF2)
  D-erythro-1-(imidazol-4-yl)glycerol 3-phosphate = 3-(imidazol-4-yl)-2-oxopropyl phosphate + H2O [RHEA:11040]
  L-histidinol phosphate + H2O = L-histidinol + phosphate [RHEA:14465]
Step 7 of 9: histidinol-phosphate transaminase (EC 2.6.1.9). Genes: hisC (MuYL_2659, A0A223NXJ9)
  L-histidinol phosphate + 2-oxoglutarate = 3-(imidazol-4-yl)-2-oxopropyl phosphate + L-glutamate [RHEA:23744]
Step 9 of 9: histidinol dehydrogenase (EC 1.1.1.23). Genes: hisD (MuYL_2660, A0A223NXE6)
  L-histidinol + 2 NAD(+) + H2O = L-histidine + 2 NADH + 3 H(+) [RHEA:20641]

Pathway: L-histidine biosynthesis (amino-acid biosynthesis) in Mucilaginibacter xinganensis.
